# RNA processing > RNA 3'-end processing > mRNA polyadenylation > Cleavage and Polyadenylation Specificity Factor (CPSF) complex > nuclease component CPSF73-II

Organism: Tripterygium wilfordii
Source: MapMan bin assignment (PLAZA 5.0)

Genes assigned to this bin (1):
- TWI74G1639

Identifier: 16.3.1.2.4
Parent bin: RNA processing > RNA 3'-end processing > mRNA polyadenylation > Cleavage and Polyadenylation Specificity Factor (CPSF) complex
